AGORA2 Bifidobacterium pseudolongum subsp Pseudolongum DSM 20099: genome-scale metabolic model of Bifidobacterium pseudolongum subsp Pseudolongum DSM 20099 (version 2.01)
AGORA2 reconstructs the metabolism of human-associated microbes: drafts from KBase/ModelSEED refined with the DEMETER pipeline (Heinken et al. 2023, PMID 36658342).

The model has 1032 reactions, 955 metabolites and 465 genes. Metabolites by compartment: cytosol 816, extracellular space 139.

Subsystems (reactions, genes):
- Exchange/demand reaction: 155, 97
- Transport, extracellular: 135, 55
- Glycerophospholipid metabolism: 113, 11
- Fatty acid synthesis: 96, 4
- Nucleotide interconversion: 39, 27
- Cell wall biosynthesis: 37, 20
- Starch and sucrose metabolism: 27, 9
- Valine, leucine, and isoleucine metabolism: 20, 9
- Arginine and proline metabolism: 19, 16
- Peptide metabolism: 18, 2
- Glycolysis/gluconeogenesis: 18, 16
- Pentose phosphate pathway: 18, 15
- Methionine and cysteine metabolism: 17, 17
- Glycine, serine, alanine, and threonine metabolism: 15, 15
- Folate metabolism: 14, 10
- Terpenoid backbone biosynthesis: 14, 8
- Citric acid cycle: 13, 7
- Histidine metabolism: 13, 13
- NAD metabolism: 13, 10
- Pyruvate metabolism: 12, 12
- Purine synthesis: 11, 11
- Phenylalanine metabolism: 11, 11
- Fructose and mannose metabolism: 11, 11
- Tryptophan metabolism: 10, 6
- Lysine metabolism: 10, 8
- Aminosugar metabolism: 10, 8
- Pyrimidine synthesis: 10, 17
- CoA synthesis: 9, 7
- Propanoate metabolism: 8, 11
- Vitamin B6 metabolism: 8, 8
- Vitamin B12 metabolism: 8, 3
- Alanine and aspartate metabolism: 8, 11
- Galactose metabolism: 8, 9
- Pentose and glucuronate interconversions: 7, 9
- Tyrosine metabolism: 6, 11
- Urea cycle: 6, 4
- Plant polysaccharide degradation: 6, 6
- Purine catabolism: 5, 8
- Reactions with no subsystem: 5, 8
- Pyrimidine catabolism: 5, 3
- Glutamate metabolism: 5, 8
- Thiamine metabolism: 5, 5
- Nucleotide salvage pathway: 4, 3
- Cholesterol metabolism: 4, 2
- Vitamin B2 metabolism: 4, 4
- Glyoxylate and dicarboxylate metabolism: 4, 4
- Inositol phosphate metabolism: 4, 2
- Lipopolysaccharide biosynthesis: 3, 3
- Unassigned: 3, 3
- Fatty acid oxidation: 2, 0
- Ubiquinone and other terpenoid-quinone biosynthesis: 2, 1
- Biotin metabolism: 2, 2
- Nucleotide sugar metabolism: 2, 2
- Methane metabolism: 1, 1
- Beta-alanine metabolism: 1, 1
- Glutathione metabolism: 1, 2
- Aminobenzoate degradation: 1, 1
- Benzoate degradation: 1, 1
- Heme synthesis: 1, 1
- N-glycan degradation: 1, 0
- Ascorbate and aldarate metabolism: 1, 1
- tRNA Charging: 1, 1
- Miscellaneous: 1, 1
- N-glycan metabolism: 1, 0
- Squalene and cholesterol synthesis: 1, 1
- O-glycan degradation: 1, 1
- Oxidative phosphorylation: 1, 1
- Vitamin A metabolism: 1, 2
- Lipoate metabolism: 1, 1
- Selenoamino acid metabolism: 1, 1
- Others: 1, 1
- Sulfur metabolism: 1, 1
- Bile acid synthesis: 1, 2

Biomass reaction biomass455: 0.0030965 10-Formyltetrahydrofolate + 0.0030965 2-Demethylmenaquinone 8 + 0.0030965 5-Methyltetrahydrofolate + 0.0030965 acyl carrier protein + 0.025011 Peptidoglycan polymer (n subunits) + 0.0030965 Adenosylcobalamin + 0.42793 L-alanine + 0.0030965 S-Adenosyl-L-methionine + 0.2467 L-arginine + 0.20083 L-asparagine + 0.20083 L-aspartate + 40.1102 ATP + 0.0030965 calcium(2+) + 0.0030965 Chloride + 0.010648 cardiolipin (tetraoctadecanoyl, n-C18:0) + 0.010648 cardiolipin (14-methyl-hexadecanoyl, anteiso-C17) + 0.010648 cardiolipin (15-methyl-hexadecanoyl, iso-C17) + 0.0030965 Coenzyme A + 0.0030965 Co2+ + 0.084104 CTP + 0.0030965 Cu2+ + 0.076146 L-cysteine + 0.011834 dATP + 0.020203 dCTP + 0.020203 dGTP + DNA replication + 0.011834 dTTP + 0.0030965 Flavin adenine dinucleotide oxidized + 0.0030965 Fe2+ + 0.0030965 Fe3+ + 0.21909 L-glutamine + 0.21909 L-glutamate + 0.50987 Glycine + 0.001806 glycerol teichoic acid (n=45), linked, unsubstituted + 0.001806 glycerol teichoic acid (n=45), linked, D-ala substituted + 0.001806 glycerol teichoic acid (n=45), linked, glucose substituted + 0.0030965 Reduced glutathione + 0.13541 GTP + 35.5403 Water + 0.079264 L-histidine + 0.2418 L-isoleucine + 0.0030965 potassium + 0.37539 L-leucine + 0.28544 L-lysine + 0.1278 L-methionine + 0.0030965 magnesium + 0.0030965 Mn2+ + 0.0030965 Menaquinone 8 + 0.0030965 Nicotinamide adenine dinucleotide + 0.0030965 Nicotinamide adenine dinucleotide phosphate + 0.010648 phosphatidylethanolamine (dioctadecanoyl, n-C18:0) + 0.010648 Phosphatidylethanolamine (14-methyl-hexadecanoyl, anteiso-C17) + 0.010648 Phosphatidylethanolamine (15-methyl-hexadecanoyl, iso-C17) + 0.010648 Phosphatidylglycerol (dioctadecanoyl, n-C18:0) + 0.010648 Phosphatidylglycerol (14-methyl-hexadecanoyl, anteiso-C17) + 0.010648 Phosphatidylglycerol (15-methyl-hexadecanoyl, iso-C17) + 0.15452 L-phenylalanine + 0.0030965 Protoheme + 0.18435 L-proline + Protein biosynthesis + 0.0030965 Putrescine + 0.0030965 Pyridoxal 5-phosphate + 0.0030965 Ubiquinone-8 + 0.0030965 Riboflavin + RNA transcription + 0.17946 L-serine + 0.0030965 Siroheme + 0.0030965 sulfate + 0.0030965 Spermidine + 0.001885 minor teichoic acid (acetylgalactosamine glucose phosphate, n=30) + 0.0030965 5,6,7,8-Tetrahydrofolate + 0.0030965 Thiamine diphosphate + 0.21107 L-threonine + 0.047202 L-tryptophan + 0.12068 L-tyrosine + 0.025011 Undecaprenyl diphosphate + 0.001806 UDP-D-glucuronate + 0.090832 UTP + 0.35223 L-valine + 0.0030965 Zinc => 0.025011 Peptidoglycan polymer (n-1 subunits) + 40 ADP + 0.0030965 apoprotein + Produced biomass + 0.0030965 Cobinamide + 0.0030965 5,6-Dimethylbenzimidazole + 40 proton + 39.9969 hydrogenphosphate + 0.48459 Diphosphate